5-phospho-alpha-D-ribose 1-diphosphate biosynthesis in Glacieibacterium frigidum

Class: Metabolic intermediate biosynthesis. Proteins placed by automatic annotation (unreviewed entries).

Sub-pathway: 5-phospho-alpha-D-ribose 1-diphosphate from D-ribose 5-phosphate (route I)
Step 1 of 1: ribose-phosphate diphosphokinase (EC 2.7.6.1). Genes: prs (FMM06_13545, A0A552U902)
  D-ribose 5-phosphate + ATP = 5-phospho-alpha-D-ribose 1-diphosphate + AMP + H(+) [RHEA:15609]
